Pathway: Sulfur metabolism - Panthera leo (lion)
KEGG pathway plez00920
Organism: Panthera leo (lion) (Eukaryotes > Animals > Mammals > Carnivora)
The steps and any description are KEGG's general ones. This genome's genes are matched to them by orthology.
Class: Metabolism > Energy metabolism

Sulfur is an essential element for life and the metabolism of organic sulfur compounds plays an important role in the global sulfur cycle. Sulfur occurs in various oxidation states ranging from +6 in sulfate to -2 in sulfide (H2S). Sulfate reduction can occur in both an energy consuming assimilatory pathway and an energy producing dissimilatory pathway. The assimilatory pathway, which is found in a wide range of organisms, produces reduced sulfur compounds for the biosynthesis of S-containing amino acids and does not lead to direct excretion of sulfide. In the dissimilatory pathway, which is restricted to obligatory anaerobic bacterial and archaeal lineages, sulfate (or sulfur) is the terminal electron acceptor of the respiratory chain producing large quantities of inorganic sulfide. Both pathways start from the activation of sulfate by reaction with ATP to form adenylyl sulfate (APS). In the assimilatory pathway APS is converted to 3'-phosphoadenylyl sulfate (PAPS) and then reduced to sulfite, and sulfite is further reduced to sulfide by the assimilatory sulfite reductase. In the dissimilatory pathway APS is directly reduced to sulfite, and sulfite is further reduced to sulfide by the dissimilatory sulfite reductase. The capacity for oxidation of sulfur is quite widespread among bacteria and archaea, comprising phototrophs and chemolithoautotrophs. The SOX (sulfur-oxidation) system is a well-known sulfur oxidation pathway and is found in both photosynthetic and non-photosynthetic sulfur-oxidizing bacteria. Green sulfur bacteria and purple sulfur bacteria carry out anoxygenic photosynthesis with reduced sulfur compounds such as sulfide and elemental sulfur, as well as thiosulfate (in some species with the SOX system), as the electron donor for photoautotrophic growth. In some chemolithoautotrophic sulfur oxidizers (such as Thiobacillus denitrificans), it has been suggested that dissimilatory sulfur reduction enzymes operate in the reverse direction, forming a sulfur oxidation pathway from sulfite to APS and then to sulfate.

Reactions:
  Sulfate <=> Adenylyl sulfate. ATP + Sulfate <=> Diphosphate + Adenylyl sulfate (R00529, EC 2.7.7.4). Catalysed by 3'-phosphoadenosine 5'-phosphosulfate synthase: PAPSS2 (122202106), PAPSS1 (122217973).
  Adenylyl sulfate => 3'-Phosphoadenylyl sulfate. ATP + Adenylyl sulfate <=> ADP + 3'-Phosphoadenylyl sulfate (R00509, EC 2.7.1.25). Catalysed by 3'-phosphoadenosine 5'-phosphosulfate synthase: PAPSS2, PAPSS1.
  3'-Phosphoadenylyl sulfate => Adenylyl sulfate. 3'-Phosphoadenylyl sulfate + H2O <=> Adenylyl sulfate + Orthophosphate (R00508, EC 3.1.3.7). Catalysed by 3'(2'), 5'-bisphosphate nucleotidase: BPNT1 (122211449); Golgi-resident PAP phosphatase: BPNT2 (122210457).
  Sulfite => Sulfate. Sulfite + Oxygen + H2O <=> Sulfate + Hydrogen peroxide (R00533, EC 1.8.3.1). Catalysed by sulfite oxidase: SUOX (122224671).
  Hydrogen sulfide => S-Sulfanylglutathione. Hydrogen sulfide + Glutathione + Quinone <=> S-Sulfanylglutathione + Hydroquinone (R11929, EC 1.8.5.8). Catalysed by eukaryotic sulfide quinone oxidoreductase: SQOR (122222079).
  S-Sulfanylglutathione => Sulfite. S-Sulfanylglutathione + Oxygen + H2O <=> Glutathione + Sulfite (R08678, EC 1.13.11.18). Catalysed by sulfur dioxygenase: ETHE1 (122208482).
  Methanethiol => Hydrogen sulfide. Methanethiol + Oxygen + H2O <=> Hydrogen sulfide + Formaldehyde + Hydrogen peroxide (R01851, EC 1.8.3.4). Catalysed by methanethiol oxidase: SELENBP1 (122228710).
  Thiosulfate => Sulfite. Thiosulfate + Cyanide ion <=> Sulfite + Thiocyanate (R01931, EC 2.8.1.1). Catalysed by thiosulfate/3-mercaptopyruvate sulfurtransferase: MPST (122225086), TST (122225088).
